Acetyl-CoA biosynthesis in Marchantia polymorpha

Class: Metabolic intermediate biosynthesis. Proteins placed by automatic annotation (unreviewed entries).

Sub-pathway: acetyl-CoA from acetate
Step 1 of 2: acetate kinase (EC 2.7.2.1). Genes: MARPO_0019s0160 (A0A2R6XF83)
  acetate + ATP = acetyl phosphate + ADP [RHEA:11352]
